Sucrose metabolism in Anoxybacillus suryakundensis

Class: Glycan biosynthesis. Proteins placed by automatic annotation (unreviewed entries).

Other members. Genes: Ga0061060_105126 (A0A0K6GLZ4), Ga0061060_11310 (A0A0K6GPK8)
